Organism: Escherichia coli HS
Category: Metabolite Pathway / Metabolic
Propagated by homology from SMP0002095

Reactions among these elements:
1. NAD + Coenzyme A + Pyruvic acid => Acetyl-CoA + Carbon dioxide + NADH
2. a [pyruvate dehydrogenase E2 protein] N6-dihydrolipoyl-L-lysine + NAD => a [pyruvate dehydrogenase E2 protein] N6-lipoyl-L-lysine + NADH + Hydrogen Ion; enzyme: lipoamide dehydrogenase
3. Pyruvic acid + a [pyruvate dehydrogenase E2 protein] N6-lipoyl-L-lysine + Hydrogen Ion => a [pyruvate dehydrogenase E2 protein] N6-S-acetyldihydrolipoyl-L-lysine + Carbon dioxide; enzyme: pyruvate dehydrogenase
4. a [pyruvate dehydrogenase E2 protein] N6-S-acetyldihydrolipoyl-L-lysine + Coenzyme A => a [pyruvate dehydrogenase E2 protein] N6-dihydrolipoyl-L-lysine + Acetyl-CoA; enzyme:  AceF

Proteins:
Pyruvate dehydrogenase E1 component; Dihydrolipoyllysine-residue acetyltransferase component of pyruvate dehydrogenase complex; lipoamide dehydrogenase; Pyruvate dehydrogenase

Genes in the diagram:
aceE, aceF, lpd

Compounds and other labels in the diagram:
a [pyruvate dehydrogenase E2 protein] N6-dihydrolipoyl-L-lysine; a [pyruvate dehydrogenase E2 protein] N6-lipoyl-L-lysine; a [pyruvate dehydrogenase E2 protein] N6-S-acetyldihydrolipoyl-L-lysine; Acetyl-CoA; Carbon dioxide; Coenzyme A; Hydrogen Ion; NAD; NADH; Pyruvic acid

Description:
The multi-enzyme complex catalyze three reactions that constitute a cycle, which is an essential source of acetyl-CoA. Pyruvate dehydrogenase E1 and dihydrolipoyllysine-residue acetyltransferase catalyzes pyruvic acid to acetyl-CoA and CO2. Acetyl-CoA is required for the TCA cycle. Lipoamide dehydrogenase reduces NAD+ to NADH.

References:
PMID 6343085, PMID 8202364, PMID 9278503, PMID 6345153, PMID 16738553, PMID 6352260

Pathway: Pyruvate Decarboxylation to Acetyl-CoA (SMP0347656, PW353421)